1,4-dichlorobenzene degradation in Chrysoparadoxa australica
Subsystem of phaeogem Chrysoparadoxa australica, a genome-scale metabolic model of Chrysoparadoxa australica. It holds 4 reactions and 9 genes.

1. DIENELACHYDRO-RXN
   2-chloro-trans-dienelactone + H2O → 2-chloromaleylacetate + H+  (cytosol)
   Genes: (C_australica_Contig_704_5_1) or (C_australica_Contig_275_3_2) or (C_australica_Contig_4144_2_1) or (C_australica_Contig_1774_3_1 and C_australica_Contig_1774_4_1) or (C_australica_Contig_1774_4_1) or (C_australica_Contig_2206_2_1) or (C_australica_Contig_17012_1_1 and C_australica_Contig_1774_4_1 and C_australica_Contig_1774_3_1) or (C_australica_Contig_3394_1_1)

2. rxn06904 (CHLOROMALERED-RXN)
   2-chloromaleylacetate + NAD(P)H + H+ → 5-chloro-3-oxoadipate + NAD(P)+  (cytosol)
   Genes: C_australica_Contig_2737_2_1

3. RXN-18362
   5-chloro-3-oxoadipate → 2-maleylacetate + chloride + H+  (cytosol)

4. 3-oxoadipate:NAD+ oxidoreductase (MALEYLACETATE-REDUCTASE-RXN)
   2-maleylacetate + NAD(P)H + H+ → 3-oxoadipate + NAD(P)+  (cytosol)
   Genes: C_australica_Contig_2737_2_1

Genes: C_australica_Contig_2737_2_1, C_australica_Contig_704_5_1, C_australica_Contig_275_3_2, C_australica_Contig_4144_2_1, C_australica_Contig_1774_3_1, C_australica_Contig_1774_4_1, C_australica_Contig_2206_2_1, C_australica_Contig_17012_1_1, C_australica_Contig_3394_1_1